# Fructose and mannose metabolism - Siminovitchia fortis
KEGG pathway sfor00051
Organism: Siminovitchia fortis (Prokaryotes > Bacteria > Bacilli > Siminovitchia)
The steps and any description are KEGG's general ones. This genome's genes are matched to them by orthology.
Class: Metabolism > Carbohydrate metabolism

Reactions:
  D-Fructose => D-Fructose 6-phosphate. ATP + D-Fructose <=> ADP + D-Fructose 6-phosphate (R00760, EC 2.7.1.4). Catalysed by fructokinase: QNH23_00505.
  D-Fructose 6-phosphate => D-Fructose 1,6-bisphosphate. ATP + D-Fructose 6-phosphate <=> ADP + D-Fructose 1,6-bisphosphate (R00756, EC 2.7.1.11). Catalysed by 6-phosphofructokinase 1: pfkA (QNH23_02805).
  D-Fructose 1,6-bisphosphate => D-Fructose 6-phosphate. D-Fructose 1,6-bisphosphate + H2O <=> D-Fructose 6-phosphate + Orthophosphate (R00762, EC 3.1.3.11). Catalysed by fructose-1,6-bisphosphatase II: glpX (QNH23_17790).
  D-Fructose 1,6-bisphosphate <=> D-Glyceraldehyde 3-phosphate. D-Fructose 1,6-bisphosphate <=> Glycerone phosphate + D-Glyceraldehyde 3-phosphate (R01068, EC 4.1.2.13). Catalysed by fructose-bisphosphate aldolase, class II: QNH23_14025, fba (QNH23_17775).
  D-Glyceraldehyde 3-phosphate <=> Glycerone phosphate (R01015, EC 5.3.1.1). Catalysed by triosephosphate isomerase (TIM): tpiA (QNH23_01080), QNH23_14020.
  D-Fructose 1-phosphate <=> Glycerone phosphate + D-Glyceraldehyde (R02568, EC 4.1.2.13). Catalysed by fructose-bisphosphate aldolase, class II: QNH23_14025, fba.
  L-Fuculose 1-phosphate => (S)-Lactaldehyde + Glycerone phosphate. L-Fuculose 1-phosphate <=> Glycerone phosphate + (S)-Lactaldehyde (R02262, EC 4.1.2.17). Catalysed by L-fuculose-phosphate aldolase: QNH23_15035.
  D-Allose 6-phosphate <=> D-Allulose 6-phosphate (R09030, EC 5.3.1.6). Catalysed by ribose 5-phosphate isomerase B: rpiB (QNH23_17840).
